Pathway: Virion - Hepatitis viruses - Raphanus sativus (radish)
KEGG pathway rsz03272
Organism: Raphanus sativus (radish) (Eukaryotes > Plants > Eudicots > Mustard family)
Genes are placed on KEGG's reference pathway by orthology. The organism may not use every step.
Class: Genetic Information Processing > Information processing in viruses

Genes:
- 108828590: uncharacterized protein LOC108828590 [K01278; EC 3.4.14.5]
- 108839084: uncharacterized protein LOC108839084 isoform X1 [K01278; EC 3.4.14.5]
- 108817914: protein ELC-like [K12183]
- 108840342: uncharacterized protein LOC108840342 [K12183]
- 108855615: protein ELC-like [K12183]
- 108857563: LOW QUALITY PROTEIN: protein ELC-like [K12183]
- 108861097: protein ELC [K12183]
- 108810860: vacuolar protein sorting-associated protein 32 homolog 1 [K12194]
- 108824122: vacuolar protein sorting-associated protein 32 homolog 1 [K12194]
- 108826583: vacuolar protein sorting-associated protein 32 homolog 2 isoform X3 [K12194]
- 108854448: vacuolar protein sorting-associated protein 32 homolog 2 [K12194]
- 108808951: protein SUPPRESSOR OF K(+) TRANSPORT GROWTH DEFECT 1 [K12196]
- 108844632: protein SUPPRESSOR OF K(+) TRANSPORT GROWTH DEFECT 1 [K12196]
- 108862760: protein SUPPRESSOR OF K(+) TRANSPORT GROWTH DEFECT 1 [K12196]
- 130506118: protein SUPPRESSOR OF K(+) TRANSPORT GROWTH DEFECT 1-like [K12196]
- 108814305: ESCRT-related protein CHMP1B [K12197]
- 108841965: ESCRT-related protein CHMP1B [K12197]
- 108841966: ESCRT-related protein CHMP1B [K12197]
- 130503158: ESCRT-related protein CHMP1B-like [K12197]
- 108807230: vacuolar-sorting protein BRO1 [K12200]
- 108813031: vacuolar-sorting protein BRO1 [K12200]
- 108863608: uncharacterized protein LOC108863608 isoform X1 [K15053]
